Organism: Chitinophaga parva. Proteins placed by automatic annotation (unreviewed entries).

Other members. Genes: DCC81_03445 (A0A2T7BQ71)

Pathway: methylamine degradation (one-carbon metabolism) in Chitinophaga parva.
